Fatty acid synthesis in Lachnospiraceae nov ERR2221187
Subsystem of AGORA2 Lachnospiraceae nov ERR2221187, a genome-scale metabolic model of Lachnospiraceae nov ERR2221187, version 2.01. It holds 97 reactions and 12 genes.
Reactions are grouped by the subsystem they have in other AGORA2 strains.

1. 3-oxoacyl-[acyl-carrier-protein] synthase (n-C10:0), EC 2.3.1.41
   H+ + Malonyl-[acyl-carrier protein] + Octanoyl-ACP (n-C8:0ACP) → 3-Oxodecanoyl-[acyl-carrier protein] + acyl carrier protein + CO2  (cytoplasm)
   Genes: ERR2221187.contigs.RAST.CDS.2847 and ERR2221187.contigs.RAST.CDS.2852
   MetaNetX MNXR81380

2. 3-oxoacyl-[acyl-carrier-protein] reductase (n-C10:0), EC 1.1.1.100
   3-Oxodecanoyl-[acyl-carrier protein] + H+ + NADPH ⇌ (R)-3-Hydroxydecanoyl-[acyl-carrier protein] + NADP+  (cytoplasm)
   Genes: ERR2221187.contigs.RAST.CDS.2184 or ERR2221187.contigs.RAST.CDS.2348 or ERR2221187.contigs.RAST.CDS.1010 or ERR2221187.contigs.RAST.CDS.2848 or ERR2221187.contigs.RAST.CDS.1620
   MetaNetX MNXR68183

3. 10-methyl-undecanoyl-ACPmalonyl-[acyl-carrier-protein] C-acyltransferase (decarboxylating), EC 2.3.1.41
   10-methyl-undecanoyl-ACP + H+ + Malonyl-[acyl-carrier protein] → 12-methyl-3-oxo-tridecanoyl-ACP + acyl carrier protein + CO2  (cytoplasm)
   Genes: ERR2221187.contigs.RAST.CDS.2852 and ERR2221187.contigs.RAST.CDS.2847
   MetaNetX MNXR47572

4. 12-methyl-3-oxo-tridecanoyl-ACPNADP+ oxidoreductase, EC 1.1.1.100
   12-methyl-3-oxo-tridecanoyl-ACP + H+ + NADPH ⇌ 12-methyl-3-hydroxy-tridecanoyl-ACP + NADP+  (cytoplasm)
   Genes: ERR2221187.contigs.RAST.CDS.2848 or ERR2221187.contigs.RAST.CDS.1010 or ERR2221187.contigs.RAST.CDS.2348 or ERR2221187.contigs.RAST.CDS.2184 or ERR2221187.contigs.RAST.CDS.1620
   MetaNetX MNXR27700

5. 3-oxoacyl-[acyl-carrier-protein] synthase (n-C12:0), EC 2.3.1.41
   Decanoyl-ACP (n-C10:0ACP) + H+ + Malonyl-[acyl-carrier protein] → 3-Oxododecanoyl-[acyl-carrier protein] + acyl carrier protein + CO2  (cytoplasm)
   Genes: ERR2221187.contigs.RAST.CDS.2852 and ERR2221187.contigs.RAST.CDS.2847
   MetaNetX MNXR81381

6. 3-oxoacyl-[acyl-carrier-protein] reductase (n-C12:0), EC 1.1.1.100
   3-Oxododecanoyl-[acyl-carrier protein] + H+ + NADPH ⇌ (R)-3-Hydroxydodecanoyl-[acyl-carrier protein] + NADP+  (cytoplasm)
   Genes: ERR2221187.contigs.RAST.CDS.1620 or ERR2221187.contigs.RAST.CDS.1010 or ERR2221187.contigs.RAST.CDS.2848 or ERR2221187.contigs.RAST.CDS.2348 or ERR2221187.contigs.RAST.CDS.2184
   MetaNetX MNXR68184

7. 12-methyl-tridecanoyl-ACPmalonyl-[acyl-carrier-protein] C-acyltransferase (decarboxylating), EC 2.3.1.41
   12-methyl-tridecanoyl-ACP + H+ + Malonyl-[acyl-carrier protein] → 14-methyl-3-oxo-pentadecanoyl-ACP + acyl carrier protein + CO2  (cytoplasm)
   Genes: ERR2221187.contigs.RAST.CDS.2847 and ERR2221187.contigs.RAST.CDS.2852
   MetaNetX MNXR47573

8. 14-methyl-3-oxo-pentadecanoyl-ACPNADP+ oxidoreductase, EC 1.1.1.100
   14-methyl-3-oxo-pentadecanoyl-ACP + H+ + NADPH ⇌ 14-methyl-3-hydroxy-pentadecanoyl-ACP + NADP+  (cytoplasm)
   Genes: ERR2221187.contigs.RAST.CDS.1620 or ERR2221187.contigs.RAST.CDS.2184 or ERR2221187.contigs.RAST.CDS.1010 or ERR2221187.contigs.RAST.CDS.2848 or ERR2221187.contigs.RAST.CDS.2348
   MetaNetX MNXR27704

9. 3-oxoacyl-[acyl-carrier-protein] synthase (n-C14:0), EC 2.3.1.41
   Dodecanoyl-ACP (n-C12:0ACP) + H+ + Malonyl-[acyl-carrier protein] → 3-Oxotetradecanoyl-[acyl-carrier protein] + acyl carrier protein + CO2  (cytoplasm)
   Genes: ERR2221187.contigs.RAST.CDS.2852 and ERR2221187.contigs.RAST.CDS.2847
   MetaNetX MNXR81382

10. 3-oxoacyl-[acyl-carrier-protein] reductase (n-C14:0), EC 1.1.1.100
   3-Oxotetradecanoyl-[acyl-carrier protein] + H+ + NADPH ⇌ (R)-3-Hydroxytetradecanoyl-[acyl-carrier protein] + NADP+  (cytoplasm)
   Genes: ERR2221187.contigs.RAST.CDS.1620 or ERR2221187.contigs.RAST.CDS.2184 or ERR2221187.contigs.RAST.CDS.1010 or ERR2221187.contigs.RAST.CDS.2848 or ERR2221187.contigs.RAST.CDS.2348
   MetaNetX MNXR68185

11. 3-oxoacyl-[acyl-carrier-protein] synthase (n-C16:0), EC 2.3.1.41
   H+ + Malonyl-[acyl-carrier protein] + Myristoyl-ACP (n-C14:0ACP) → 3-Oxohexadecanoyl-[acyl-carrier protein] + acyl carrier protein + CO2  (cytoplasm)
   Genes: ERR2221187.contigs.RAST.CDS.2852 and ERR2221187.contigs.RAST.CDS.2847
   MetaNetX MNXR81383

12. 3-oxoacyl-[acyl-carrier-protein] reductase (n-C16:0), EC 1.1.1.100
   3-Oxohexadecanoyl-[acyl-carrier protein] + H+ + NADPH ⇌ R-3-hydroxypalmitoyl-[acyl-carrier protein] + NADP+  (cytoplasm)
   Genes: ERR2221187.contigs.RAST.CDS.2348 or ERR2221187.contigs.RAST.CDS.2848 or ERR2221187.contigs.RAST.CDS.1010 or ERR2221187.contigs.RAST.CDS.2184 or ERR2221187.contigs.RAST.CDS.1620
   MetaNetX MNXR68186

13. 3-oxoacyl-[acyl-carrier-protein] synthase (n-C18:0), EC 2.3.1.41
   H+ + Malonyl-[acyl-carrier protein] + Palmitoyl-ACP (n-C16:0ACP) → 3-Oxooctadecanoyl-[acyl-carrier protein] + acyl carrier protein + CO2  (cytoplasm)
   Genes: ERR2221187.contigs.RAST.CDS.2852 and ERR2221187.contigs.RAST.CDS.2847
   MetaNetX MNXR79893

14. 3-oxoacyl-[acyl-carrier-protein] reductase (n-C18:0), EC 1.1.1.100
   3-Oxooctadecanoyl-[acyl-carrier protein] + H+ + NADPH ⇌ (R)-3-Hydroxyoctadecanoyl-[acyl-carrier protein] + NADP+  (cytoplasm)
   Genes: ERR2221187.contigs.RAST.CDS.2184 or ERR2221187.contigs.RAST.CDS.2348 or ERR2221187.contigs.RAST.CDS.1010 or ERR2221187.contigs.RAST.CDS.2848 or ERR2221187.contigs.RAST.CDS.1620
   MetaNetX MNXR27735

15. 2-methylpropionyl-ACPmalonyl-[acyl-carrier-protein] C-acyltransferase (decarboxylating), EC 2.3.1.41
   2-methylpropionyl-ACP,isobutyryl-ACP + H+ + Malonyl-[acyl-carrier protein] → 4-methyl-3-oxo-pentanoyl-ACP + acyl carrier protein + CO2  (cytoplasm)
   Genes: ERR2221187.contigs.RAST.CDS.2852 and ERR2221187.contigs.RAST.CDS.2847
   MetaNetX MNXR47568

16. 4-methyl-3-oxo-pentanoyl-ACPNADP+ oxidoreductase, EC 1.1.1.100
   4-methyl-3-oxo-pentanoyl-ACP + H+ + NADPH ⇌ 4-methyl-3-hydroxy-pentanoyl-ACP + NADP+  (cytoplasm)
   Genes: ERR2221187.contigs.RAST.CDS.1620 or ERR2221187.contigs.RAST.CDS.2184 or ERR2221187.contigs.RAST.CDS.1010 or ERR2221187.contigs.RAST.CDS.2848 or ERR2221187.contigs.RAST.CDS.2348
   MetaNetX MNXR27684

17. 3-methylbutanoyl-ACPmalonyl-[acyl-carrier-protein] C-acyltransferase (decarboxylating), EC 2.3.1.41
   3-methylbutanoyl-ACP,isovaleryl-ACP + H+ + Malonyl-[acyl-carrier protein] → 5-methyl-3-oxo-hexanoyl-ACP + acyl carrier protein + CO2  (cytoplasm)
   Genes: ERR2221187.contigs.RAST.CDS.2852 and ERR2221187.contigs.RAST.CDS.2847
   MetaNetX MNXR47561

18. 5-methyl-3-oxo-hexanoyl-ACPNADP+ oxidoreductase, EC 1.1.1.100
   5-methyl-3-oxo-hexanoyl-ACP + H+ + NADPH ⇌ 5-methyl-3-hydroxy-hexanoyl-ACP + NADP+  (cytoplasm)
   Genes: ERR2221187.contigs.RAST.CDS.1620 or ERR2221187.contigs.RAST.CDS.1010 or ERR2221187.contigs.RAST.CDS.2848 or ERR2221187.contigs.RAST.CDS.2348 or ERR2221187.contigs.RAST.CDS.2184
   MetaNetX MNXR27659

19. 5-methyl-3-hydroxy-hexanoyl-ACP hydro-lyase, EC 4.2.1.59
   5-methyl-3-hydroxy-hexanoyl-ACP → 5-methyl-trans-hex-2-enoyl-ACP + H2O  (cytoplasm)
   MetaNetX MNXR27660

20. 5mthex2eACP[c][e]:nad[c]P+ oxidoreductase (A-specific), EC 1.3.1.10
   5-methyl-trans-hex-2-enoyl-ACP + H+ + NADPH → 5-methyl-hexanoyl-ACP + NADP+  (cytoplasm)
   MetaNetX MNXR27661

21. 5-methyl-hexanoyl-ACPmalonyl-[acyl-carrier-protein] C-acyltransferase (decarboxylating), EC 2.3.1.41
   5-methyl-hexanoyl-ACP + H+ + Malonyl-[acyl-carrier protein] → 7-methyl-3-oxo-octanoyl-ACP + acyl carrier protein + CO2  (cytoplasm)
   Genes: ERR2221187.contigs.RAST.CDS.2852 and ERR2221187.contigs.RAST.CDS.2847
   MetaNetX MNXR47562

22. 7-methyl-3-oxo-octanoyl-ACPNADP+ oxidoreductase, EC 1.1.1.100
   7-methyl-3-oxo-octanoyl-ACP + H+ + NADPH ⇌ 7-methyl-3-hydroxy-octanoyl-ACP + NADP+  (cytoplasm)
   Genes: ERR2221187.contigs.RAST.CDS.1620 or ERR2221187.contigs.RAST.CDS.2184 or ERR2221187.contigs.RAST.CDS.2348 or ERR2221187.contigs.RAST.CDS.2848 or ERR2221187.contigs.RAST.CDS.1010
   MetaNetX MNXR27663

23. 7-methyl-3-hydroxy-octanoyl-ACP hydro-lyase, EC 4.2.1.59
   7-methyl-3-hydroxy-octanoyl-ACP → 7-methyl-trans-oct-2-enoyl-ACP + H2O  (cytoplasm)
   MetaNetX MNXR27664

24. 7mtoct2eACP[c][e]:nad[c]P+ oxidoreductase (A-specific), EC 1.3.1.10
   7-methyl-trans-oct-2-enoyl-ACP + H+ + NADPH → 7-methyl-octanoyl-ACP + NADP+  (cytoplasm)
   MetaNetX MNXR27665

25. 7-methyl-octanoyl-ACPmalonyl-[acyl-carrier-protein] C-acyltransferase (decarboxylating), EC 2.3.1.41
   7-methyl-octanoyl-ACP + H+ + Malonyl-[acyl-carrier protein] → 9-methyl-3-oxo-decanoyl-ACP + acyl carrier protein + CO2  (cytoplasm)
   Genes: ERR2221187.contigs.RAST.CDS.2852 and ERR2221187.contigs.RAST.CDS.2847
   MetaNetX MNXR47563

26. 9-methyl-3-oxo-decanoyl-ACPNADP+ oxidoreductase, EC 1.1.1.100
   9-methyl-3-oxo-decanoyl-ACP + H+ + NADPH ⇌ 9-methyl-3-hydroxy-decanoyl-ACP + NADP+  (cytoplasm)
   Genes: ERR2221187.contigs.RAST.CDS.1620 or ERR2221187.contigs.RAST.CDS.2348 or ERR2221187.contigs.RAST.CDS.1010 or ERR2221187.contigs.RAST.CDS.2848 or ERR2221187.contigs.RAST.CDS.2184
   MetaNetX MNXR27667

27. 9-methyl-3-hydroxy-decanoyl-ACP hydro-lyase, EC 4.2.1.59
   9-methyl-3-hydroxy-decanoyl-ACP → 9-methyl-trans-dec-2-enoyl-ACP + H2O  (cytoplasm)
   MetaNetX MNXR27668

28. 9mtdec2eACP[c][e]:nad[c]P+ oxidoreductase (A-specific, EC 1.3.1.10
   9-methyl-trans-dec-2-enoyl-ACP + H+ + NADPH → 9-methyl-decanoyl-ACP + NADP+  (cytoplasm)
   MetaNetX MNXR27669

29. 9-methyl-decanoyl-ACPmalonyl-[acyl-carrier-protein] C-acyltransferase (decarboxylating), EC 2.3.1.41
   9-methyl-decanoyl-ACP + H+ + Malonyl-[acyl-carrier protein] → 11-methyl-3-oxo-dodecanoyl-ACP + acyl carrier protein + CO2  (cytoplasm)
   Genes: ERR2221187.contigs.RAST.CDS.2847 and ERR2221187.contigs.RAST.CDS.2852
   MetaNetX MNXR47564

30. 11-methyl-3-oxo-dodecanoyl-ACPNADP+ oxidoreductase, EC 1.1.1.100
   11-methyl-3-oxo-dodecanoyl-ACP + H+ + NADPH ⇌ 11-methyl-3-hydroxy-dodecanoyl-ACP + NADP+  (cytoplasm)
   Genes: ERR2221187.contigs.RAST.CDS.1010 or ERR2221187.contigs.RAST.CDS.2848 or ERR2221187.contigs.RAST.CDS.2348 or ERR2221187.contigs.RAST.CDS.2184 or ERR2221187.contigs.RAST.CDS.1620
   MetaNetX MNXR27671

31. 11-methyl-3-hydroxy-dodecanoyl-ACP hydro-lyase, EC 4.2.1.59
   11-methyl-3-hydroxy-dodecanoyl-ACP → 11-methyl-trans-dodec-2-enoyl-ACP + H2O  (cytoplasm)
   MetaNetX MNXR27672

32. 11mtddec2eACP[c][e]:nad[c]P+ oxidoreductase (A-specific), EC 1.3.1.10
   11-methyl-trans-dodec-2-enoyl-ACP + H+ + NADPH → 11-methyl-dodecanoyl-ACP + NADP+  (cytoplasm)
   MetaNetX MNXR27673

33. 11-methyl-dodecanoyl-ACPmalonyl-[acyl-carrier-protein] C-acyltransferase (decarboxylating), EC 2.3.1.41
   11-methyl-dodecanoyl-ACP + H+ + Malonyl-[acyl-carrier protein] → 13-methyl-3-oxo-tetra-decanoyl-ACP + acyl carrier protein + CO2  (cytoplasm)
   Genes: ERR2221187.contigs.RAST.CDS.2847 and ERR2221187.contigs.RAST.CDS.2852
   MetaNetX MNXR47565

34. 13-methyl-3-oxo-tetra-decanoyl-ACPNADP+ oxidoreductase, EC 1.1.1.100
   13-methyl-3-oxo-tetra-decanoyl-ACP + H+ + NADPH ⇌ 13-methyl-3-hydroxy-tetra-decanoyl-ACP + NADP+  (cytoplasm)
   Genes: ERR2221187.contigs.RAST.CDS.1620 or ERR2221187.contigs.RAST.CDS.2184 or ERR2221187.contigs.RAST.CDS.2348 or ERR2221187.contigs.RAST.CDS.2848 or ERR2221187.contigs.RAST.CDS.1010
   MetaNetX MNXR27675

35. 13-methyl-3-hydroxy-tetra-decanoyl-ACP hydro-lyase, EC 4.2.1.59
   13-methyl-3-hydroxy-tetra-decanoyl-ACP → 13-methyl-trans-tetra-dec-2-enoyl-ACP + H2O  (cytoplasm)
   MetaNetX MNXR27676

36. 13mtmrs2eACP[c][e]:nad[c]P+ oxidoreductase (A-specific), EC 1.3.1.10
   13-methyl-trans-tetra-dec-2-enoyl-ACP + H+ + NADPH → 13-methyl-tetra-decanoyl-ACP + NADP+  (cytoplasm)
   MetaNetX MNXR27677

37. 13-methyl-tetra-decanoyl-ACPmalonyl-[acyl-carrier-protein] C-acyltransferase (decarboxylating), EC 2.3.1.41
   13-methyl-tetra-decanoyl-ACP + H+ + Malonyl-[acyl-carrier protein] → 15-methyl-3-oxo-hexa-decanoyl-ACP + acyl carrier protein + CO2  (cytoplasm)
   Genes: ERR2221187.contigs.RAST.CDS.2847 and ERR2221187.contigs.RAST.CDS.2852
   MetaNetX MNXR47566

38. 15-methyl-3-oxo-hexa-decanoyl-ACPNADP+ oxidoreductase, EC 1.1.1.100
   15-methyl-3-oxo-hexa-decanoyl-ACP + H+ + NADPH ⇌ 15-methyl-3-hydroxy-hexa-decanoyl-ACP + NADP+  (cytoplasm)
   Genes: ERR2221187.contigs.RAST.CDS.2184 or ERR2221187.contigs.RAST.CDS.1010 or ERR2221187.contigs.RAST.CDS.2848 or ERR2221187.contigs.RAST.CDS.2348 or ERR2221187.contigs.RAST.CDS.1620
   MetaNetX MNXR27679

39. 15-methyl-3-hydroxy-hexa-decanoyl-ACP hydro-lyase, EC 4.2.1.59
   15-methyl-3-hydroxy-hexa-decanoyl-ACP → 15-methyl-trans-hexa-dec-2-enoyl-ACP + H2O  (cytoplasm)
   MetaNetX MNXR27680

40. 15mtpalm2eACP[c][e]:nad[c]P+ oxidoreductase (A-specific), EC 1.3.1.10
   15-methyl-trans-hexa-dec-2-enoyl-ACP + H+ + NADPH → 15-methyl-hexa-decanoyl-ACP + NADP+  (cytoplasm)
   MetaNetX MNXR27681

41. 4-methyl-3-oxo-hexanoyl-ACPmalonyl-[acyl-carrier-protein] C-acyltransferase (decarboxylating), EC 2.3.1.41
   2-methylbutanoyl-ACP,2-methylbutyryl-ACP + H+ + Malonyl-[acyl-carrier protein] → 4-methyl-3-oxo-hexanoyl-ACP + acyl carrier protein + CO2  (cytoplasm)
   Genes: ERR2221187.contigs.RAST.CDS.2852 and ERR2221187.contigs.RAST.CDS.2847
   MetaNetX MNXR47554

42. 4-methyl-3-oxo-hexanoyl-ACPNADP+ oxidoreductase, EC 1.1.1.100
   4-methyl-3-oxo-hexanoyl-ACP + H+ + NADPH ⇌ 4-methyl-3-hydroxy-hexanoyl-ACP + NADP+  (cytoplasm)
   Genes: ERR2221187.contigs.RAST.CDS.1620 or ERR2221187.contigs.RAST.CDS.1010 or ERR2221187.contigs.RAST.CDS.2848 or ERR2221187.contigs.RAST.CDS.2348 or ERR2221187.contigs.RAST.CDS.2184
   MetaNetX MNXR27634

43. 4-methyl-3-hydroxy-hexanoyl-ACP hydro-lyase, EC 4.2.1.59
   4-methyl-3-hydroxy-hexanoyl-ACP → 4-methyl-trans-hex-2-enoyl-ACP + H2O  (cytoplasm)
   MetaNetX MNXR27635

44. 4mthex2eACP[c][e]:nad[c]P+ oxidoreductase (A-specific), EC 1.3.1.10
   4-methyl-trans-hex-2-enoyl-ACP + H+ + NADPH → 4-methyl-hexanoyl-ACP + NADP+  (cytoplasm)
   MetaNetX MNXR27636

45. 4-methyl-hexanoyl-ACPmalonyl-[acyl-carrier-protein] C-acyltransferase (decarboxylating), EC 2.3.1.41
   4-methyl-hexanoyl-ACP + H+ + Malonyl-[acyl-carrier protein] → 6-methyl-3-oxo-octanoyl-ACP + acyl carrier protein + CO2  (cytoplasm)
   Genes: ERR2221187.contigs.RAST.CDS.2852 and ERR2221187.contigs.RAST.CDS.2847
   MetaNetX MNXR47555

46. 6-methyl-3-oxo-octanoyl-ACPNADP+ oxidoreductase, EC 1.1.1.100
   6-methyl-3-oxo-octanoyl-ACP + H+ + NADPH ⇌ 6-methyl-3-hydroxy-octanoyl-ACP + NADP+  (cytoplasm)
   Genes: ERR2221187.contigs.RAST.CDS.2184 or ERR2221187.contigs.RAST.CDS.2848 or ERR2221187.contigs.RAST.CDS.1010 or ERR2221187.contigs.RAST.CDS.2348 or ERR2221187.contigs.RAST.CDS.1620
   MetaNetX MNXR27638

47. 6-methyl-3-hydroxy-octanoyl-ACP hydro-lyase, EC 4.2.1.59
   6-methyl-3-hydroxy-octanoyl-ACP → 6-methyl-trans-oct-2-enoyl-ACP + H2O  (cytoplasm)
   MetaNetX MNXR27639

48. 6mtoct2eACP[c][e]:nad[c]P+ oxidoreductase (A-specific), EC 1.3.1.10
   6-methyl-trans-oct-2-enoyl-ACP + H+ + NADPH → 6-methyl-octanoyl-ACP + NADP+  (cytoplasm)
   MetaNetX MNXR27640

49. 6-methyl-octanoyl-ACPmalonyl-[acyl-carrier-protein] C-acyltransferase (decarboxylating), EC 2.3.1.41
   6-methyl-octanoyl-ACP + H+ + Malonyl-[acyl-carrier protein] → 8-methyl-3-oxo-decanoyl-ACP + acyl carrier protein + CO2  (cytoplasm)
   Genes: ERR2221187.contigs.RAST.CDS.2847 and ERR2221187.contigs.RAST.CDS.2852
   MetaNetX MNXR47556

50. 8-methyl-3-oxo-decanoyl-ACPNADP+ oxidoreductase, EC 1.1.1.100
   8-methyl-3-oxo-decanoyl-ACP + H+ + NADPH ⇌ 8-methyl-3-hydroxy-decanoyl-ACP + NADP+  (cytoplasm)
   Genes: ERR2221187.contigs.RAST.CDS.2348 or ERR2221187.contigs.RAST.CDS.1010 or ERR2221187.contigs.RAST.CDS.2848 or ERR2221187.contigs.RAST.CDS.2184 or ERR2221187.contigs.RAST.CDS.1620
   MetaNetX MNXR27642

51. 8-methyl-3-hydroxy-decanoyl-ACP hydro-lyase, EC 4.2.1.59
   8-methyl-3-hydroxy-decanoyl-ACP → 8-methyl-trans-dec-2-enoyl-ACP + H2O  (cytoplasm)
   MetaNetX MNXR27643

52. 8mtdec2eACP[c][e]:nad[c]P+ oxidoreductase (A-specific), EC 1.3.1.10
   8-methyl-trans-dec-2-enoyl-ACP + H+ + NADPH → 8-methyl-decanoyl-ACP + NADP+  (cytoplasm)
   MetaNetX MNXR27644

53. 8-methyl-decanoyl-ACPmalonyl-[acyl-carrier-protein] C-acyltransferase (decarboxylating), EC 2.3.1.41
   8-methyl-decanoyl-ACP + H+ + Malonyl-[acyl-carrier protein] → 10-methyl-3-oxo-dodecanoyl-ACP + acyl carrier protein + CO2  (cytoplasm)
   Genes: ERR2221187.contigs.RAST.CDS.2847 and ERR2221187.contigs.RAST.CDS.2852
   MetaNetX MNXR47557

54. 10-methyl-3-oxo-dodecanoyl-ACPNADP+ oxidoreductase, EC 1.1.1.100
   10-methyl-3-oxo-dodecanoyl-ACP + H+ + NADPH ⇌ 10-methyl-3-hydroxy-dodecanoyl-ACP + NADP+  (cytoplasm)
   Genes: ERR2221187.contigs.RAST.CDS.1010 or ERR2221187.contigs.RAST.CDS.2848 or ERR2221187.contigs.RAST.CDS.2348 or ERR2221187.contigs.RAST.CDS.2184 or ERR2221187.contigs.RAST.CDS.1620
   MetaNetX MNXR27646

55. 10-methyl-3-hydroxy-dodecanoyl-ACP hydro-lyase, EC 4.2.1.59
   10-methyl-3-hydroxy-dodecanoyl-ACP → 10-methyl-trans-dodec-2-enoyl-ACP + H2O  (cytoplasm)
   MetaNetX MNXR27647

56. 10mtddec2eACP[c][e]:nad[c]P+ oxidoreductase (A-specific), EC 1.3.1.10
   10-methyl-trans-dodec-2-enoyl-ACP + H+ + NADPH → 10-methyl-dodecanoyl-ACP + NADP+  (cytoplasm)
   MetaNetX MNXR27648

57. 10-methyl-dodecanoyl-ACPmalonyl-[acyl-carrier-protein] C-acyltransferase (decarboxylating), EC 2.3.1.41
   10-methyl-dodecanoyl-ACP + H+ + Malonyl-[acyl-carrier protein] → 12-methyl-3-oxo-tetra-decanoyl-ACP + acyl carrier protein + CO2  (cytoplasm)
   Genes: ERR2221187.contigs.RAST.CDS.2852 and ERR2221187.contigs.RAST.CDS.2847
   MetaNetX MNXR47558

58. 12-methyl-3-oxo-tetra-decanoyl-ACPNADP+ oxidoreductase, EC 1.1.1.100
   12-methyl-3-oxo-tetra-decanoyl-ACP + H+ + NADPH ⇌ 12-methyl-3-hydroxy-tetra-decanoyl-ACP + NADP+  (cytoplasm)
   Genes: ERR2221187.contigs.RAST.CDS.2348 or ERR2221187.contigs.RAST.CDS.2848 or ERR2221187.contigs.RAST.CDS.1010 or ERR2221187.contigs.RAST.CDS.2184 or ERR2221187.contigs.RAST.CDS.1620
   MetaNetX MNXR27650

59. 12-methyl-3-hydroxy-tetra-decanoyl-ACP hydro-lyase, EC 4.2.1.59
   12-methyl-3-hydroxy-tetra-decanoyl-ACP → 12-methyl-trans-tetra-dec-2-enoyl-ACP + H2O  (cytoplasm)
   MetaNetX MNXR27651

60. 12mtmrs2eACP[c][e]:nad[c]P+ oxidoreductase (A-specific), EC 1.3.1.10
   12-methyl-trans-tetra-dec-2-enoyl-ACP + H+ + NADPH → 12-methyl-tetra-decanoyl-ACP + NADP+  (cytoplasm)
   MetaNetX MNXR27652

61. 12-methyl-tetra-decanoyl-ACPmalonyl-[acyl-carrier-protein] C-acyltransferase (decarboxylating), EC 2.3.1.41
   12-methyl-tetra-decanoyl-ACP + H+ + Malonyl-[acyl-carrier protein] → 14-methyl-3-oxo-hexa-decanoyl-ACP + acyl carrier protein + CO2  (cytoplasm)
   Genes: ERR2221187.contigs.RAST.CDS.2847 and ERR2221187.contigs.RAST.CDS.2852
   MetaNetX MNXR47559

62. 14-methyl-3-oxo-hexa-decanoyl-ACPNADP+ oxidoreductase, EC 1.1.1.100
   14-methyl-3-oxo-hexa-decanoyl-ACP + H+ + NADPH ⇌ 14-methyl-3-hydroxy-hexa-decanoyl-ACP + NADP+  (cytoplasm)
   Genes: ERR2221187.contigs.RAST.CDS.2184 or ERR2221187.contigs.RAST.CDS.2848 or ERR2221187.contigs.RAST.CDS.1010 or ERR2221187.contigs.RAST.CDS.2348 or ERR2221187.contigs.RAST.CDS.1620
   MetaNetX MNXR27654

63. 14-methyl-3-hydroxy-hexa-decanoyl-ACP hydro-lyase, EC 4.2.1.59
   14-methyl-3-hydroxy-hexa-decanoyl-ACP → 14-methyl-trans-hexa-dec-2-enoyl-ACP + H2O  (cytoplasm)
   MetaNetX MNXR27655

64. 14mtpalm2eACP[c][e]:nad[c]P+ oxidoreductase (A-specific), EC 1.3.1.10
   14-methyl-trans-hexa-dec-2-enoyl-ACP + H+ + NADPH → 14-methyl-hexa-decanoyl-ACP + NADP+  (cytoplasm)
   MetaNetX MNXR27656

65. 4-methyl-pentanoyl-ACPmalonyl-[acyl-carrier-protein] C-acyltransferase (decarboxylating), EC 2.3.1.41
   4-methyl-pentanoyl-ACP + H+ + Malonyl-[acyl-carrier protein] → 6-methyl-3-oxo-heptanoyl-ACP + acyl carrier protein + CO2  (cytoplasm)
   Genes: ERR2221187.contigs.RAST.CDS.2847 and ERR2221187.contigs.RAST.CDS.2852
   MetaNetX MNXR47569

66. 6-methyl-3-oxo-heptanoyl-ACPNADP+ oxidoreductase, EC 1.1.1.100
   6-methyl-3-oxo-heptanoyl-ACP + H+ + NADPH ⇌ 6-methyl-3-hydroxy-heptanoyl-ACP + NADP+  (cytoplasm)
   Genes: ERR2221187.contigs.RAST.CDS.2184 or ERR2221187.contigs.RAST.CDS.2348 or ERR2221187.contigs.RAST.CDS.1010 or ERR2221187.contigs.RAST.CDS.2848 or ERR2221187.contigs.RAST.CDS.1620
   MetaNetX MNXR27688

67. 3-oxoacyl-[acyl-carrier-protein] synthase (n-C6:0), EC 2.3.1.41
   Butyryl-ACP (n-C4:0ACP) + H+ + Malonyl-[acyl-carrier protein] → 3-Oxohexanoyl-[acyl-carrier protein] + acyl carrier protein + CO2  (cytoplasm)
   Genes: ERR2221187.contigs.RAST.CDS.2847 and ERR2221187.contigs.RAST.CDS.2852
   MetaNetX MNXR81385

68. 3-oxoacyl-[acyl-carrier-protein] reductase (n-C6:0), EC 1.1.1.100
   3-Oxohexanoyl-[acyl-carrier protein] + H+ + NADPH ⇌ (R)-3-Hydroxyhexanoyl-[acyl-carrier protein] + NADP+  (cytoplasm)
   Genes: ERR2221187.contigs.RAST.CDS.1620 or ERR2221187.contigs.RAST.CDS.2348 or ERR2221187.contigs.RAST.CDS.2848 or ERR2221187.contigs.RAST.CDS.1010 or ERR2221187.contigs.RAST.CDS.2184
   MetaNetX MNXR68190

69. 6-methyl-heptanoyl-ACPmalonyl-[acyl-carrier-protein] C-acyltransferase (decarboxylating), EC 2.3.1.41
   6-methyl-heptanoyl-ACP + H+ + Malonyl-[acyl-carrier protein] → 8-methyl-3-oxo-nonanoyl-ACP + acyl carrier protein + CO2  (cytoplasm)
   Genes: ERR2221187.contigs.RAST.CDS.2852 and ERR2221187.contigs.RAST.CDS.2847
   MetaNetX MNXR47570

70. 8-methyl-3-oxo-nonanoyl-ACPNADP+ oxidoreductase, EC 1.1.1.100
   8-methyl-3-oxo-nonanoyl-ACP + H+ + NADPH ⇌ 8-methyl-3-hydroxy-nonanoyl-ACP + NADP+  (cytoplasm)
   Genes: ERR2221187.contigs.RAST.CDS.1620 or ERR2221187.contigs.RAST.CDS.1010 or ERR2221187.contigs.RAST.CDS.2848 or ERR2221187.contigs.RAST.CDS.2348 or ERR2221187.contigs.RAST.CDS.2184
   MetaNetX MNXR27692

71. 3-oxoacyl-[acyl-carrier-protein] synthase (n-C8:0), EC 2.3.1.41
   H+ + Hexanoyl-ACP (n-C6:0ACP) + Malonyl-[acyl-carrier protein] → 3-Oxooctanoyl-[acyl-carrier protein] + acyl carrier protein + CO2  (cytoplasm)
   Genes: ERR2221187.contigs.RAST.CDS.2847 and ERR2221187.contigs.RAST.CDS.2852
   MetaNetX MNXR81386

72. 3-oxoacyl-[acyl-carrier-protein] reductase (n-C8:0), EC 1.1.1.100
   3-Oxooctanoyl-[acyl-carrier protein] + H+ + NADPH ⇌ (R)-3-Hydroxyoctanoyl-[acyl-carrier protein] + NADP+  (cytoplasm)
   Genes: ERR2221187.contigs.RAST.CDS.1010 or ERR2221187.contigs.RAST.CDS.2848 or ERR2221187.contigs.RAST.CDS.2348 or ERR2221187.contigs.RAST.CDS.2184 or ERR2221187.contigs.RAST.CDS.1620
   MetaNetX MNXR68191

73. 8-methyl-nonanoyl-ACPmalonyl-[acyl-carrier-protein] C-acyltransferase (decarboxylating), EC 2.3.1.41
   8-methyl-nonanoyl-ACP + H+ + Malonyl-[acyl-carrier protein] → 10-methyl-3-oxo-undecanoyl-ACP + acyl carrier protein + CO2  (cytoplasm)
   Genes: ERR2221187.contigs.RAST.CDS.2847 and ERR2221187.contigs.RAST.CDS.2852
   MetaNetX MNXR47571

74. 10-methyl-3-oxo-undecanoyl-ACPNADP+ oxidoreductase, EC 1.1.1.100
   10-methyl-3-oxo-undecanoyl-ACP + H+ + NADPH ⇌ 10-methyl-3-hydroxy-undecanoyl-ACP + NADP+  (cytoplasm)
   Genes: ERR2221187.contigs.RAST.CDS.1620 or ERR2221187.contigs.RAST.CDS.2348 or ERR2221187.contigs.RAST.CDS.1010 or ERR2221187.contigs.RAST.CDS.2848 or ERR2221187.contigs.RAST.CDS.2184
   MetaNetX MNXR27696

75. 3-hydroxyacyl-CoA ((R)-3-hydroxybutanoyl-CoA), EC 4.2.1.55
   (R)-3-hydroxybutanoyl-CoA(4-) ⇌ crotonoyl-CoA(4-) + H2O  (cytoplasm)
   Genes: ERR2221187.contigs.RAST.CDS.508
   MetaNetX MNXR154

76. Fatty-Acid- Coenzyme A Ligase (Tetradecanoate), EC 6.2.1.3
   ATP + CoA + tetradecanoate (n-C14:0) → AMP + Diphosphate + Tetradecanoyl-CoA (n-C14:0CoA)  (cytoplasm)
   Genes: ERR2221187.contigs.RAST.CDS.46 or ERR2221187.contigs.RAST.CDS.2060 or ERR2221187.contigs.RAST.CDS.601

77. C160 Fatty Acid Activation, EC 6.2.1.3
   ATP + CoA + Hexadecanoate (n-C16:0) → AMP + Palmitoyl-CoA (n-C16:0CoA) + Diphosphate  (cytoplasm)
   Genes: ERR2221187.contigs.RAST.CDS.601 or ERR2221187.contigs.RAST.CDS.2060 or ERR2221187.contigs.RAST.CDS.46

78. Fatty-Acid- Coenzyme A Ligase (Hexadecenoate)
   ATP + CoA + Hexadecenoate (n-C16:1) ⇌ AMP + Hexadecenoyl-CoA (n-C16:1CoA) + Diphosphate  (cytoplasm)
   Genes: ERR2221187.contigs.RAST.CDS.2060 or ERR2221187.contigs.RAST.CDS.46 or ERR2221187.contigs.RAST.CDS.601
   MetaNetX MNXR99156

79. C180 Fatty Acid Activation, EC 6.2.1.3
   ATP + CoA + octadecanoate (n-C18:0) → AMP + Diphosphate + Stearoyl-CoA (n-C18:0CoA)  (cytoplasm)
   Genes: ERR2221187.contigs.RAST.CDS.601 or ERR2221187.contigs.RAST.CDS.2060 or ERR2221187.contigs.RAST.CDS.46

80. C181 Fatty Acid Activation, EC 6.2.1.3
   ATP + CoA + octadecenoate (n-C18:1) → AMP + Octadecenoyl-CoA (n-C18:1CoA) + Diphosphate  (cytoplasm)
   Genes: ERR2221187.contigs.RAST.CDS.601 or ERR2221187.contigs.RAST.CDS.46 or ERR2221187.contigs.RAST.CDS.2060

81. fatty-acid--CoA ligase (ANTEISO15), EC 6.2.1.3
   ATP + CoA + Fatty acid (Anteiso-C15:0) ⇌ fa4coa,Anteiso-C15:0 CoA Anteisopentadecanoyl-CoA + AMP + Diphosphate  (cytoplasm)
   Genes: ERR2221187.contigs.RAST.CDS.601 or ERR2221187.contigs.RAST.CDS.2060 or ERR2221187.contigs.RAST.CDS.46
   MetaNetX MNXR27602

82. fatty-acid--CoA ligase (ANTEISO17), EC 6.2.1.3
   ATP + CoA + Fatty acid (Anteiso-C17:0) ⇌ fa12coa,Anteiso-C17:0 CoA Anteisoheptadecanoyl-CoA + AMP + Diphosphate  (cytoplasm)
   Genes: ERR2221187.contigs.RAST.CDS.2060 or ERR2221187.contigs.RAST.CDS.46 or ERR2221187.contigs.RAST.CDS.601
   MetaNetX MNXR27605

83. fatty-acid--CoA ligase (ISO14), EC 6.2.1.3
   ATP + CoA + Fatty acid (Iso-C14:0) ⇌ AMP + fa1coa,Iso-C14:0 CoA Isotetradecanoyl-CoA + Diphosphate  (cytoplasm)
   Genes: ERR2221187.contigs.RAST.CDS.46 or ERR2221187.contigs.RAST.CDS.2060 or ERR2221187.contigs.RAST.CDS.601
   MetaNetX MNXR27601

84. fatty-acid--CoA ligase (ISO15), EC 6.2.1.3
   ATP + CoA + Fatty acid (Iso-C15:0) ⇌ AMP + fa3coa,Iso-C15:0 CoA Isopentadecanoyl-CoA + Diphosphate  (cytoplasm)
   Genes: ERR2221187.contigs.RAST.CDS.2060 or ERR2221187.contigs.RAST.CDS.46 or ERR2221187.contigs.RAST.CDS.601
   MetaNetX MNXR27603

85. fatty-acid--CoA ligase (ISO16), EC 6.2.1.3
   ATP + CoA + Fatty acid (iso-C16:0) ⇌ AMP + fa6coa,Iso-C16:0 CoA Isohexadecanoyl-CoA + Diphosphate  (cytoplasm)
   Genes: ERR2221187.contigs.RAST.CDS.2060 or ERR2221187.contigs.RAST.CDS.46 or ERR2221187.contigs.RAST.CDS.601
   MetaNetX MNXR27604

86. fatty-acid--CoA ligase (ISO17), EC 6.2.1.3
   ATP + CoA + Fatty acid (Iso-C17:0) ⇌ AMP + fa11coa, Iso-C17:0 CoA Isoheptadecanoyl-CoA + Diphosphate  (cytoplasm)
   Genes: ERR2221187.contigs.RAST.CDS.601 or ERR2221187.contigs.RAST.CDS.46 or ERR2221187.contigs.RAST.CDS.2060
   MetaNetX MNXR27606

87. 3-hydroxyacyl-CoA dehydrogenase (acetoacetyl-CoA), EC 1.1.1.35
   Acetoacetyl-CoA + H+ + NADH ⇌ (S)-3-hydroxybutanoyl-CoA(4-) + NAD+  (cytoplasm)
   Genes: ERR2221187.contigs.RAST.CDS.509 and unknown gene
   MetaNetX MNXR2899

88. 3-hydroxyacyl-CoA dehydrogenase (3-oxohexanoyl-CoA), EC 1.1.1.35
   3-Oxohexanoyl-CoA + H+ + NADH ⇌ (S)-3-Hydroxyhexanoyl-CoA + NAD+  (cytoplasm)
   Genes: ERR2221187.contigs.RAST.CDS.509 and unknown gene
   MetaNetX MNXR2901

89. 3-hydroxyacyl-CoA dehydrogenase (3-oxooctanoyl-CoA), EC 1.1.1.35
   3-Oxooctanoyl-CoA + H+ + NADH ⇌ (S)-3-Hydroxyoctanoyl-CoA + NAD+  (cytoplasm)
   Genes: ERR2221187.contigs.RAST.CDS.509 and unknown gene
   MetaNetX MNXR2902

90. 3-hydroxyacyl-CoA dehydrogenase (3-oxodecanoyl-CoA), EC 1.1.1.35
   3-Oxodecanoyl-CoA + H+ + NADH ⇌ (S)-3-Hydroxydecanoyl-CoA + NAD+  (cytoplasm)
   Genes: unknown gene and ERR2221187.contigs.RAST.CDS.509
   MetaNetX MNXR2903

91. 3-hydroxyacyl-CoA dehydrogenase (3-oxododecanoyl-CoA), EC 1.1.1.35
   3-Oxododecanoyl-CoA + H+ + NADH ⇌ (S)-3-Hydroxydodecanoyl-CoA + NAD+  (cytoplasm)
   Genes: unknown gene and ERR2221187.contigs.RAST.CDS.509
   MetaNetX MNXR2904

92. 3-hydroxyacyl-CoA dehydrogenase (3-oxotetradecanoyl-CoA), EC 1.1.1.35
   3-Oxotetradecanoyl-CoA + H+ + NADH ⇌ (S)-3-Hydroxytetradecanoyl-CoA + NAD+  (cytoplasm)
   Genes: ERR2221187.contigs.RAST.CDS.509 and unknown gene
   MetaNetX MNXR2905

93. 3-hydroxyacyl-CoA dehydrogenase (3-oxohexadecanoyl-CoA), EC 1.1.1.35
   3-oxopalmitoyl-CoA(4-) + H+ + NADH ⇌ (S)-3-Hydroxyhexadecanoyl-CoA + NAD+  (cytoplasm)
   Genes: ERR2221187.contigs.RAST.CDS.509 and unknown gene
   MetaNetX MNXR2906

94. 3-hydroxyacyl-CoA dehydrogenase (2-Methylacetoacetyl-CoA), EC 1.1.1.35
   (2S,3S)-3-hydroxy-2-methylbutanoyl-CoA(4-) + NAD+ ⇌ 2-methylacetoacetyl-CoA(4-) + H+ + NADH  (cytoplasm)
   Genes: ERR2221187.contigs.RAST.CDS.509 and unknown gene
   MetaNetX MNXR2909

95. 3-hydroxyadipyl-CoA dehydrogenase (NADH), EC 1.1.1.35
   (3S)-3-Hydroxyadipyl-CoA + NAD+ → H+ + NADH + 3-Oxoadipyl-CoA  (cytoplasm)
   Genes: unknown gene and ERR2221187.contigs.RAST.CDS.509
   MetaNetX MNXR60328

96. beta-ketoacyl-ACP synthase, EC 2.3.1.41
   Acetyl-ACP + H+ + Malonyl-[acyl-carrier protein] → acyl carrier protein + Acetoacetyl-ACP + CO2  (cytoplasm)
   Genes: ERR2221187.contigs.RAST.CDS.2852 and ERR2221187.contigs.RAST.CDS.2847
   MetaNetX MNXR83172

97. 3-oxoacyl-[acyl-carrier-protein] reductase (n-C4:0), EC 1.1.1.100
   Acetoacetyl-ACP + H+ + NADPH ⇌ (3R)-3-Hydroxyacyl-[acyl-carrier protein] + NADP+  (cytoplasm)
   Genes: ERR2221187.contigs.RAST.CDS.1620 or ERR2221187.contigs.RAST.CDS.2348 or ERR2221187.contigs.RAST.CDS.2848 or ERR2221187.contigs.RAST.CDS.1010 or ERR2221187.contigs.RAST.CDS.2184
   MetaNetX MNXR74285